A KEGG organism pathway
Organism: Beta vulgaris (sugar beet) (Eukaryotes > Plants > Eudicots > Goosefoot family)
Genes are placed on KEGG's reference pathway by orthology. The organism may not use every step.
Only part of this genome's gene assignments is listed here.

Genes
- 104893887: long chain base biosynthesis protein 2a [K00654; EC 2.3.1.50]
- 104905125: long chain base biosynthesis protein 1 [K00654; EC 2.3.1.50]
- 104893558: serine/threonine-protein phosphatase 2A 65 kDa regulatory subunit A beta isoform [K03456]
- 104896530: serine/threonine-protein phosphatase 2A 65 kDa regulatory subunit A beta isoform [K03456]
- 104886503: serine/threonine protein phosphatase 2A 55 kDa regulatory subunit B beta isoform [K04354]
- 104903673: serine/threonine protein phosphatase 2A 55 kDa regulatory subunit B beta isoform [K04354]
- LOC104889871 (104889871): serine/threonine-protein phosphatase PP2A catalytic subunit [K04382; EC 3.1.3.16]
- LOC104898047 (104898047): serine/threonine-protein phosphatase PP2A-2 catalytic subunit [K04382; EC 3.1.3.16]
- 104885491: 3-dehydrosphinganine reductase TSC10A-like [K04708; EC 1.1.1.102]
- 104883548: probable serine/threonine-protein phosphatase 2A regulatory subunit B'' subunit TON2 [K11583]
- 104907681: serine/threonine protein phosphatase 2A regulatory subunit B''beta [K11583]
- 104887735: serine/threonine protein phosphatase 2A 57 kDa regulatory subunit B' iota isoform [K11584]
- 104897647: serine/threonine protein phosphatase 2A 57 kDa regulatory subunit B' theta isoform [K11584]
- 104897648: serine/threonine protein phosphatase 2A 57 kDa regulatory subunit B' theta isoform [K11584]
- 104908834: serine/threonine protein phosphatase 2A 57 kDa regulatory subunit B' beta isoform [K11584]
- 104887772: non-lysosomal glucosylceramidase [K17108; EC 3.2.1.45]
- 104896951: non-lysosomal glucosylceramidase [K17108; EC 3.2.1.45]

Name of this pathway: Cornified envelope formation - Beta vulgaris (sugar beet)
KEGG pathway bvg04382
Class: Organismal Systems > Development and regeneration
